DNA damage response > nucleotide excision repair (NER) > transcription-coupled nucleotide excision repair (TC-NER) > DNA repair protein (CSA)
Sorghum bicolor, MapMan bin assignment (PLAZA 5.0)

Identifier: 14.6.2.1
Parent bin: DNA damage response > nucleotide excision repair (NER) > transcription-coupled nucleotide excision repair (TC-NER)

Genes assigned to this bin (1):
- LOC8058940 (DNA excision repair protein ERCC-8)
